Organism: Halalkalibacter krulwichiae. Proteins placed by automatic annotation (unreviewed entries).

Sub-pathway: GMP from XMP (L-Gln route)
Step 1 of 1: GMP synthase (glutamine-hydrolyzing) (EC 6.3.5.2). Genes: guaA (BkAM31D_01845, A0A1X9ME32)
  XMP + L-glutamine + ATP + H2O = GMP + L-glutamate + AMP + diphosphate + 2 H(+) [RHEA:11680]

Pathway: GMP biosynthesis (purine metabolism) in Halalkalibacter krulwichiae.
